Fatty acid beta-oxidation in Ignicoccus hospitalis KIN4/I

Class: Lipid metabolism. Proteins placed by automatic annotation (unreviewed entries).

Other members. Genes: Igni_1058 (A8ABD4)
